Selenocysteinyl-tRNA(Sec) biosynthesis in Archaeoglobus sulfaticallidus PM70-1

Class: Aminoacyl-tRNA biosynthesis. Proteins placed by automatic annotation (unreviewed entries).

Sub-pathway: L-seryl-tRNA(Sec) from L-serine and tRNA(Sec)
Step 1 of 1: serine--tRNA ligase (EC 6.1.1.11). Genes: serS (Asulf_01759, N0BN50)
  tRNA(Sec) + L-serine + ATP = L-seryl-tRNA(Sec) + AMP + diphosphate + H(+) [RHEA:42580]
  tRNA(Ser) + L-serine + ATP = L-seryl-tRNA(Ser) + AMP + diphosphate + H(+) [RHEA:12292]
